Peptidyl-diphthamide biosynthesis in Eimeria brunetti

Class: Protein modification. Proteins placed by automatic annotation (unreviewed entries).

Member: 2-(3-amino-3-carboxypropyl)histidine synthase (EC 2.5.1.108). Genes: EBH_0081570 (U6LLZ5)
  L-histidyl-[translation elongation factor 2] + S-adenosyl-L-methionine = 2-[(3S)-amino-3-carboxypropyl]-L-histidyl-[translation elongation factor 2] + S-methyl-5'-thioadenosine + H(+) [RHEA:36783]
Member: diphthine methyl ester synthase (EC 2.1.1.314). Genes: EBH_0012200 (U6LD38)
  2-[(3S)-amino-3-carboxypropyl]-L-histidyl-[translation elongation factor 2] + 4 S-adenosyl-L-methionine = diphthine methyl ester-[translation elongation factor 2] + 4 S-adenosyl-L-homocysteine + 3 H(+) [RHEA:42652]
